Folate biosynthesis in Paraglaciecola psychrophila 170

Genome GCF_000347635.1 (Gammaproteobacteria); 9 of 9 orthologous groups present.

- FolE, GTP cyclohydrolase I (COG0302; EC 3.5.4.16): C427_RS21370 (WP_007641377.1, 184 aa)
- FolE2, GTP cyclohydrolase II (COG1469; EC 3.5.4.16): C427_RS09280 (WP_007638348.1, 300 aa)
- NIF3, GTP cyclohydrolase II (COG0327; EC 3.5.4.16): C427_RS11660 (WP_007635507.1, 253 aa)
- PhoA, Alkaline phosphatase (COG1785; EC 3.1.3.1): C427_RS17560 (WP_007641095.1, 437 aa), C427_RS18470 (WP_007641039.1, 459 aa)
- FolB, Dihydroneopterin aldolase (COG1539; EC 4.1.2.25): C427_RS04160 (WP_007640258.1, 119 aa), C427_RS16870 (WP_007634482.1, 121 aa)
- FolK, 7,8-dihydro-6-hydroxymethylpterin-pyrophosphokinase (COG0801; EC 2.7.6.3): C427_RS02215 (WP_007640421.1, 163 aa), C427_RS04165 (WP_007640259.1, 173 aa)
- FolP, Dihydropteroate synthase (COG0294; EC 2.5.1.15): C427_RS14475 (WP_007635181.1, 279 aa)
- FolC, Folylpolyglutamate synthase/Dihydrofolate synthase (COG0285; EC 6.3.2.12;EC 6.3.2.17): C427_RS13925 (WP_007638739.1, 429 aa)
- FolA, Dihydrofolate reductase (COG0262; EC 1.5.1.3): C427_RS20990 (WP_007642986.1, 168 aa)
